THRAP3
Organism: Homo sapiens
Modification: phosphorylation
Evidence: text mining, prediction, high-throughput screens or automatic expansion of pathway diagrams; not curated as such by hand; the effect may be indirect
Protein name: Thyroid hormone receptor-associated protein 3

Proteins and sites reported downstream:
- PPARG: Ser273 [REACH; PMID 27389787]